Peptidoglycan biosynthesis in Aurantiacibacter spongiae

Class: Cell wall biogenesis. Proteins placed by automatic annotation (unreviewed entries).

Member: D-alanine--D-alanine ligase (EC 6.3.2.4). Genes: ddl (EG799_10880, A0A3N5CSC1)
  2 D-alanine + ATP = D-alanyl-D-alanine + ADP + phosphate + H(+) [RHEA:11224]
Member: UDP-N-acetylmuramate dehydrogenase (EC 1.3.1.98). Genes: murB (EG799_10875, A0A3N5DD79)
  UDP-N-acetyl-alpha-D-muramate + NADP(+) = UDP-N-acetyl-3-O-(1-carboxyvinyl)-alpha-D-glucosamine + NADPH + H(+) [RHEA:12248]
Member: glutamate racemase (EC 5.1.1.3). Genes: murI (EG799_13465, A0A3N5DLF3)
  L-glutamate = D-glutamate [RHEA:12813]
Member: UDP-N-acetylmuramoyl-L-alanine--D-glutamate ligase (EC 6.3.2.9). Genes: murD (EG799_10855, A0A3N5CZB3)
  UDP-N-acetyl-alpha-D-muramoyl-L-alanine + D-glutamate + ATP = UDP-N-acetyl-alpha-D-muramoyl-L-alanyl-D-glutamate + ADP + phosphate + H(+) [RHEA:16429]
Member: UDP-N-acetylmuramate--L-alanine ligase (EC 6.3.2.8). Genes: murC (EG799_10870, A0A3N5DK34)
  UDP-N-acetyl-alpha-D-muramate + L-alanine + ATP = UDP-N-acetyl-alpha-D-muramoyl-L-alanine + ADP + phosphate + H(+) [RHEA:23372]
Member: UDP-N-acetylmuramoyl-L-alanyl-D-glutamate--2,6-diaminopimelate ligase (EC 6.3.2.13). Genes: murE (EG799_10840, A0A3N5CUP1)
  UDP-N-acetyl-alpha-D-muramoyl-L-alanyl-D-glutamate + meso-2,6-diaminopimelate + ATP = UDP-N-acetyl-alpha-D-muramoyl-L-alanyl-gamma-D-glutamyl-meso-2,6-diaminopimelate + ADP + phosphate + H(+) [RHEA:23676]
Member: peptidoglycan glycosyltransferase (EC 2.4.99.28). Genes: EG799_12345 (A0A3N5CUC7), EG799_05585 (A0A3N5CUM3), rodA (EG799_00295, A0A3N5CY57), EG799_00110 (A0A3N5D0S7), mtgA (EG799_10330, A0A3N5DM89)
  [GlcNAc-(1->4)-Mur2Ac(oyl-L-Ala-gamma-D-Glu-L-Lys-D-Ala-D-Ala)](n)-di-trans,octa-cis-undecaprenyl diphosphate + beta-D-GlcNAc-(1->4)-Mur2Ac(oyl-L-Ala-gamma-D-Glu-L-Lys-D-Ala-D-Ala)-di-trans,octa-cis-undecaprenyl diphosphate = [GlcNAc-(1->4)-Mur2Ac(oyl-L-Ala-gamma-D-Glu-L-Lys-D-Ala-D-Ala)](n+1)-di-trans,octa-cis-undecaprenyl diphosphate + di-trans,octa-cis-undecaprenyl diphosphate + H(+) [RHEA:23708]
Member: UDP-N-acetylmuramoyl-tripeptide--D-alanyl-D-alanine ligase (EC 6.3.2.10). Genes: murF (EG799_10845, A0A3N5CTN9)
  D-alanyl-D-alanine + UDP-N-acetyl-alpha-D-muramoyl-L-alanyl-gamma-D-glutamyl-meso-2,6-diaminopimelate + ATP = UDP-N-acetyl-alpha-D-muramoyl-L-alanyl-gamma-D-glutamyl-meso-2,6-diaminopimeloyl-D-alanyl-D-alanine + ADP + phosphate + H(+) [RHEA:28374]
Member: phospho-N-acetylmuramoyl-pentapeptide-transferase (EC 2.7.8.13). Genes: mraY (EG799_10850, A0A3N5DBD3)
  UDP-N-acetyl-alpha-D-muramoyl-L-alanyl-gamma-D-glutamyl-meso-2,6-diaminopimeloyl-D-alanyl-D-alanine + di-trans,octa-cis-undecaprenyl phosphate = di-trans,octa-cis-undecaprenyl diphospho-N-acetyl-alpha-D-muramoyl-L-alanyl-D-glutamyl-meso-2,6-diaminopimeloyl-D-alanyl-D-alanine + UMP [RHEA:28386]
Member: undecaprenyldiphospho-muramoylpentapeptide beta-N-acetylglucosaminyltransferase (EC 2.4.1.227). Genes: murG (EG799_10865, A0A3N5DS94)
  di-trans,octa-cis-undecaprenyl diphospho-N-acetyl-alpha-D-muramoyl-L-alanyl-D-glutamyl-meso-2,6-diaminopimeloyl-D-alanyl-D-alanine + UDP-N-acetyl-alpha-D-glucosamine = di-trans,octa-cis-undecaprenyl diphospho-[N-acetyl-alpha-D-glucosaminyl-(1->4)]-N-acetyl-alpha-D-muramoyl-L-alanyl-D-glutamyl-meso-2,6-diaminopimeloyl-D-alanyl-D-alanine + UDP + H(+) [RHEA:31227]
Other members. Genes: murJ (EG799_09585, A0A3N5CRR8), EG799_00445 (A0A3N5CTR6), amj (EG799_11950, A0A3N5CV84), EG799_08520 (A0A3N5CYC1), EG799_10090 (A0A3N5CYM7), EG799_09675 (A0A3N5DAW5), EG799_01715 (A0A3N5DLQ7)
